Glycolysis in Roseinatronobacter monicus

Class: Carbohydrate degradation. Proteins placed by automatic annotation (unreviewed entries).

Sub-pathway: D-glyceraldehyde 3-phosphate and glycerone phosphate from D-glucose
Step 2 of 4: glucose-6-phosphate isomerase (EC 5.3.1.9). Genes: pgi (BD293_1200, A0A543KBY4)
  alpha-D-glucose 6-phosphate = beta-D-fructose 6-phosphate [RHEA:11816]

Sub-pathway: D-glyceraldehyde 3-phosphate from glycerone phosphate
Step 1 of 1: triose-phosphate isomerase (EC 5.3.1.1). Genes: tpiA (BD293_2641, A0A543KFX7)
  D-glyceraldehyde 3-phosphate = dihydroxyacetone phosphate [RHEA:18585]

Sub-pathway: pyruvate from D-glyceraldehyde 3-phosphate
Step 2 of 5: phosphoglycerate kinase (EC 2.7.2.3). Genes: pgk (BD293_1598, A0A543KD09)
  (2R)-3-phosphoglycerate + ATP = (2R)-3-phospho-glyceroyl phosphate + ADP [RHEA:14801]
Step 3 of 5: phosphoglycerate mutase (2,3-diphosphoglycerate-dependent) (EC 5.4.2.11); phosphoglycerate mutase (2,3-diphosphoglycerate-independent) (EC 5.4.2.12). Genes: gpmI (BD293_0674, A0A543KAJ7)
  (2R)-2-phosphoglycerate = (2R)-3-phosphoglycerate [RHEA:15901]
Step 4 of 5: phosphopyruvate hydratase (EC 4.2.1.11). Genes: eno (BD293_4101, A0A543K541), eno (BD293_0362, A0A543K9M5)
  (2R)-2-phosphoglycerate = phosphoenolpyruvate + H2O [RHEA:10164]
Step 5 of 5: pyruvate kinase (EC 2.7.1.40). Genes: BD293_4099 (A0A543K514), BD293_3424 (A0A543KI36)
  pyruvate + ATP = phosphoenolpyruvate + ADP + H(+) [RHEA:18157]
